Pyridoxine 5'-phosphate biosynthesis in Siccibacter turicensis

Class: Cofactor biosynthesis. Proteins placed by automatic annotation (unreviewed entries).

Sub-pathway: pyridoxine 5'-phosphate from D-erythrose 4-phosphate
Step 1 of 5: erythrose-4-phosphate dehydrogenase (EC 1.2.1.72). Genes: epd (C7G83_05325, A0A2P8VNW1)
  D-erythrose 4-phosphate + NAD(+) + H2O = 4-phospho-D-erythronate + NADH + 2 H(+) [RHEA:12056]
Step 2 of 5: 4-phosphoerythronate dehydrogenase (EC 1.1.1.290). Genes: pdxB (C7G83_10755, A0A2P8VJH5)
  4-phospho-D-erythronate + NAD(+) = (R)-3-hydroxy-2-oxo-4-phosphooxybutanoate + NADH + H(+) [RHEA:18829]
Step 3 of 5: phosphoserine transaminase (EC 2.6.1.52). Genes: serC (C7G83_02710, A0A2P8VQ44)
  4-(phosphooxy)-L-threonine + 2-oxoglutarate = (R)-3-hydroxy-2-oxo-4-phosphooxybutanoate + L-glutamate [RHEA:16573]
  O-phospho-L-serine + 2-oxoglutarate = 3-phosphooxypyruvate + L-glutamate [RHEA:14329]
Step 4 of 5: 4-hydroxythreonine-4-phosphate dehydrogenase (EC 1.1.1.262). Genes: pdxA (C7G83_14850, A0A2P8VH71)
  4-(phosphooxy)-L-threonine + NAD(+) = 3-amino-2-oxopropyl phosphate + CO2 + NADH [RHEA:32275]
Step 5 of 5: pyridoxine 5'-phosphate synthase (EC 2.6.99.2). Genes: pdxJ (C7G83_09940, A0A2P8VIR2)
  3-amino-2-oxopropyl phosphate + 1-deoxy-D-xylulose 5-phosphate = pyridoxine 5'-phosphate + phosphate + 2 H2O + H(+) [RHEA:15265]
